Organism: Pseudomonas asplenii. Proteins placed by automatic annotation (unreviewed entries).

Member: phosphatidylglycerol--prolipoprotein diacylglyceryl transferase (EC 2.5.1.145). Genes: lgt (PF66_03968, A0A0M9GF04), lgt (SAMN05216598_1825, A0A1H6M478)
  L-cysteinyl-[prolipoprotein] + a 1,2-diacyl-sn-glycero-3-phospho-(1'-sn-glycerol) = an S-1,2-diacyl-sn-glyceryl-L-cysteinyl-[prolipoprotein] + sn-glycerol 1-phosphate + H(+) [RHEA:56712]

Pathway: lipoprotein biosynthesis (diacylglyceryl transfer) (protein modification) in Pseudomonas asplenii.
